Protein export - Mesoterricola sediminis
KEGG pathway msea03060
Organism: Mesoterricola sediminis (Prokaryotes > Bacteria > Acidobacteriota > Mesoterricola)
The steps and any description are KEGG's general ones. This genome's genes are matched to them by orthology.
Class: Genetic Information Processing > Folding, sorting and degradation

Genes
* secY (METESE_02960): protein translocase subunit SecY [K03076]
* METESE_02350: hypothetical protein [K03073]
* METESE_16800: hypothetical protein [K03075]
* METESE_20610: hypothetical protein [K03072]
* secD (METESE_25810): protein translocase subunit SecD [K03072]
* METESE_25800: hypothetical protein [K03210]
* METESE_38470: hypothetical protein [K03217]
* secA (METESE_08560): protein translocase subunit SecA [K03070; EC 7.4.2.8]
* ffh (METESE_26960): signal recognition particle protein [K03106; EC 3.6.5.4]
* ftsY (METESE_38390): signal recognition particle receptor FtsY [K03110]
* METESE_15950: hypothetical protein [K03116]
* tatA (METESE_19670): Sec-independent protein translocase protein TatA [K03116]
* METESE_25320: hypothetical protein [K03116]
* tatC (METESE_15940): Sec-independent protein translocase protein TatC [K03118]
* METESE_19680: hypothetical protein [K03118]
* METESE_03510: signal peptidase I [K03100; EC 3.4.21.89]
* METESE_24820: signal peptidase I [K03100; EC 3.4.21.89]
* lspA (METESE_16010): lipoprotein signal peptidase [K03101; EC 3.4.23.36]
* METESE_08910: hypothetical protein [K13280; EC 3.4.21.89]
